L-methionine biosynthesis via de novo pathway in Pelovirga terrestris

Class: Amino-acid biosynthesis. Proteins placed by automatic annotation (unreviewed entries).

Sub-pathway: L-homoserine from L-aspartate
Step 1 of 3: aspartate kinase (EC 2.7.2.4). Genes: ICT70_03715 (A0A8J6QWD4)
  L-aspartate + ATP = 4-phospho-L-aspartate + ADP [RHEA:23776]
Step 2 of 3: aspartate-semialdehyde dehydrogenase (EC 1.2.1.11). Genes: asd (ICT70_12795, A0A8J6QY71)
  L-aspartate 4-semialdehyde + phosphate + NADP(+) = 4-phospho-L-aspartate + NADPH + H(+) [RHEA:24284]
Step 3 of 3: homoserine dehydrogenase (EC 1.1.1.3). Genes: ICT70_02900 (A0A8J6QPQ6)
  L-homoserine + NADP(+) = L-aspartate 4-semialdehyde + NADPH + H(+) [RHEA:15761]

Sub-pathway: O-acetyl-L-homoserine from L-homoserine
Step 1 of 1: homoserine O-acetyltransferase (EC 2.3.1.31). Genes: metXA (ICT70_08300, A0A8J6UR69)
  L-homoserine + acetyl-CoA = O-acetyl-L-homoserine + CoA [RHEA:13701]
